N(7)-methylguanine-tRNA biosynthesis in Mycobacterium longobardum

Class: tRNA modification. Proteins placed by automatic annotation (unreviewed entries).

Member: tRNA (guanine(46)-N(7))-methyltransferase (EC 2.1.1.33). Genes: trmB (AWC16_01335, A0A1X1Y648)
  guanosine(46) in tRNA + S-adenosyl-L-methionine = N(7)-methylguanosine(46) in tRNA + S-adenosyl-L-homocysteine [RHEA:42708]
